Organism: Flavobacterium reichenbachii. Proteins placed by automatic annotation (unreviewed entries).

Sub-pathway: 3-deoxy-D-manno-octulosonate from D-ribulose 5-phosphate
Step 2 of 3: 3-deoxy-8-phosphooctulonate synthase (EC 2.5.1.55). Genes: IW19_09515 (A0A085ZMS7)
  D-arabinose 5-phosphate + phosphoenolpyruvate + H2O = 3-deoxy-alpha-D-manno-2-octulosonate-8-phosphate + phosphate [RHEA:14053]

Pathway: 3-deoxy-D-manno-octulosonate biosynthesis (carbohydrate biosynthesis) in Flavobacterium reichenbachii.
